MapMan bin: Protein homeostasis > ubiquitin-proteasome system > ubiquitin-fold protein conjugation > SUMO conjugation (sumoylation) > SUMO activating E1 heterodimer > large component SAE2
Species: Malus domestica
Database: MapMan bin assignment (PLAZA 5.0)
Identifier: 19.2.2.2.2.2
Parent bin: Protein homeostasis > ubiquitin-proteasome system > ubiquitin-fold protein conjugation > SUMO conjugation (sumoylation) > SUMO activating E1 heterodimer

Genes assigned to this bin (2):
- MD05G1060400
- MD10G1068200
